# Sopen01g039770 targets

Organism: Solanum pennellii
Source: PlantRegMap
Method: promoter scan with the factor's binding motif, no further support

Genes with the motif in their promoter (491):
Sopen00g001440, Sopen00g001530, Sopen00g001600, Sopen00g001720, Sopen00g001820, Sopen00g002310, Sopen00g005050, Sopen00g005340, Sopen00g005540, Sopen00g005720, Sopen00g005830, Sopen00g006030, Sopen00g006760, Sopen00g010650, Sopen00g011630, Sopen00g011770, Sopen00g014120, Sopen00g014360, Sopen00g014400, Sopen00g014410, Sopen00g014420, Sopen00g014430, Sopen01g002410, Sopen01g004990, Sopen01g005520,
Sopen01g007160, Sopen01g007720, Sopen01g009210, Sopen01g010150, Sopen01g010230, Sopen01g010300, Sopen01g010320, Sopen01g010990, Sopen01g011070, Sopen01g011140, Sopen01g011580, Sopen01g012670, Sopen01g015470, Sopen01g016110, Sopen01g018430, Sopen01g018570, Sopen01g023890, Sopen01g023900, Sopen01g024470, Sopen01g024880, Sopen01g026270, Sopen01g026970, Sopen01g026990, Sopen01g028010, Sopen01g028290,
Sopen01g029070, Sopen01g029710, Sopen01g031100, Sopen01g032740, Sopen01g033280, Sopen01g033520, Sopen01g036850, Sopen01g037420, Sopen01g038390, Sopen01g040130, Sopen01g040240, Sopen01g040300, Sopen01g041170, Sopen01g041800, Sopen01g041850, Sopen01g042580, Sopen01g043090, Sopen01g043210, Sopen01g044200, Sopen01g044540, Sopen01g045130, Sopen01g045500, Sopen01g046050, Sopen01g047650, Sopen01g048770,
Sopen01g051240, Sopen01g054270, Sopen02g001320, Sopen02g003180, Sopen02g005190, Sopen02g005710, Sopen02g006410, Sopen02g007000, Sopen02g007010, Sopen02g007910, Sopen02g008520, Sopen02g009080, Sopen02g009540, Sopen02g010700, Sopen02g010720, Sopen02g012790, Sopen02g015110, Sopen02g015370, Sopen02g015870, Sopen02g015880, Sopen02g018120, Sopen02g018320, Sopen02g018350, Sopen02g018540, Sopen02g018970,
Sopen02g020110, Sopen02g021240, Sopen02g021570, Sopen02g022510, Sopen02g022520, Sopen02g022950, Sopen02g022990, Sopen02g023000, Sopen02g024090, Sopen02g024160, Sopen02g024280, Sopen02g024760, Sopen02g025120, Sopen02g025130, Sopen02g026550, Sopen02g028120, Sopen02g028210, Sopen02g028640, Sopen02g029720, Sopen02g030200, Sopen02g030380, Sopen02g030910, Sopen02g032690, Sopen02g032980, Sopen02g032990,
Sopen02g033320, Sopen02g035170, Sopen02g036100, Sopen02g036400, Sopen02g038060, Sopen02g039180, Sopen03g002700, Sopen03g003160, Sopen03g003720, Sopen03g003770, Sopen03g004040, Sopen03g004270, Sopen03g005050, Sopen03g009130, Sopen03g009830, Sopen03g010000, Sopen03g010800, Sopen03g010840, Sopen03g013460, Sopen03g015210, Sopen03g015220, Sopen03g015590, Sopen03g016250, Sopen03g017010, Sopen03g019460,
Sopen03g020470, Sopen03g020990, Sopen03g022510, Sopen03g024200, Sopen03g025470, Sopen03g027250, Sopen03g028140, Sopen03g028640, Sopen03g031860, Sopen03g033300, Sopen03g033850, Sopen03g034270, Sopen03g034450, Sopen03g034800, Sopen03g035320, Sopen03g035910, Sopen03g036030, Sopen03g036490, Sopen03g036680, Sopen03g036910, Sopen03g037180, Sopen03g037300, Sopen03g037310, Sopen03g037980, Sopen03g038180,
Sopen03g038350, Sopen03g038840, Sopen03g038920, Sopen03g039360, Sopen03g039420, Sopen03g039630, Sopen04g001510, Sopen04g002220, Sopen04g002500, Sopen04g003870, Sopen04g004570, Sopen04g007450, Sopen04g007930, Sopen04g008140, Sopen04g008150, Sopen04g012010, Sopen04g014740, Sopen04g016560, Sopen04g016580, Sopen04g017340, Sopen04g017740, Sopen04g018420, Sopen04g018510, Sopen04g018660, Sopen04g020280,
Sopen04g021690, Sopen04g022360, Sopen04g023470, Sopen04g023480, Sopen04g024420, Sopen04g025020, Sopen04g026770, Sopen04g026930, Sopen04g027810, Sopen04g029140, Sopen04g029180, Sopen04g030110, Sopen04g031450, Sopen04g031510, Sopen04g031520, Sopen04g033610, Sopen04g033620, Sopen04g036450, Sopen05g003810, Sopen05g004870, Sopen05g005240, Sopen05g006280, Sopen05g006870, Sopen05g007540, Sopen05g008310,
Sopen05g009510, Sopen05g010680, Sopen05g010870, Sopen05g011280, Sopen05g012670, Sopen05g013840, Sopen05g013900, Sopen05g014240, Sopen05g014760, Sopen05g015380, Sopen05g015600, Sopen05g015880, Sopen05g015890, Sopen05g016060, Sopen05g017160, Sopen05g019760, Sopen05g020000, Sopen05g021080, Sopen05g023630, Sopen05g023640, Sopen05g025420, Sopen05g025890, Sopen05g027100, Sopen05g029210, Sopen05g031440,
Sopen05g034950, Sopen06g001320, Sopen06g001360, Sopen06g004750, Sopen06g006160, Sopen06g010720, Sopen06g011820, Sopen06g011850, Sopen06g011940, Sopen06g014900, Sopen06g015060, Sopen06g015130, Sopen06g016040, Sopen06g016430, Sopen06g017970, Sopen06g018910, Sopen06g019050, Sopen06g019330, Sopen06g021340, Sopen06g021350, Sopen06g022500, Sopen06g023050, Sopen06g023130, Sopen06g024210, Sopen06g024390,
Sopen06g024450, Sopen06g025410, Sopen06g027500, Sopen06g028110, Sopen06g029070, Sopen06g029420, Sopen06g030650, Sopen06g031510, Sopen06g032250, Sopen06g032690, Sopen07g001130, Sopen07g001730, Sopen07g002760, Sopen07g004670, Sopen07g005220, Sopen07g005780, Sopen07g006930, Sopen07g009380, Sopen07g009450, Sopen07g009490, Sopen07g011730, Sopen07g012510, Sopen07g014360, Sopen07g014370, Sopen07g014710,
Sopen07g015720, Sopen07g016310, Sopen07g017210, Sopen07g017540, Sopen07g018180, Sopen07g018410, Sopen07g019690, Sopen07g020410, Sopen07g021360, Sopen07g022000, Sopen07g023460, Sopen07g023870, Sopen07g025000, Sopen07g025280, Sopen07g026250, Sopen07g026910, Sopen07g027410, Sopen07g028910, Sopen07g029020, Sopen07g029210, Sopen07g029850, Sopen07g032410, Sopen07g032550, Sopen07g034260, Sopen07g034280,
Sopen08g001320, Sopen08g001370, Sopen08g001650, Sopen08g002220, Sopen08g002750, Sopen08g003200, Sopen08g003640, Sopen08g003730, Sopen08g004010, Sopen08g004190, Sopen08g004690, Sopen08g006120, Sopen08g007150, Sopen08g007290, Sopen08g009610, Sopen08g010490, Sopen08g014540, Sopen08g017930, Sopen08g020090, Sopen08g020550, Sopen08g022290, Sopen08g023800, Sopen08g023850, Sopen08g023910, Sopen08g024560,
Sopen08g024660, Sopen08g024890, Sopen08g024970, Sopen08g025050, Sopen08g026670, Sopen08g027170, Sopen09g001020, Sopen09g002670, Sopen09g003040, Sopen09g003190, Sopen09g004470, Sopen09g004480, Sopen09g005890, Sopen09g006160, Sopen09g007700, Sopen09g008200, Sopen09g008410, Sopen09g010640, Sopen09g010650, Sopen09g011210, Sopen09g012940, Sopen09g013340, Sopen09g013550, Sopen09g013880, Sopen09g015940,
Sopen09g016050, Sopen09g016700, Sopen09g018840, Sopen09g020250, Sopen09g022180, Sopen09g022900, Sopen09g023680, Sopen09g024080, Sopen09g025070, Sopen09g027930, Sopen09g032850, Sopen09g033420, Sopen09g033430, Sopen09g034050, Sopen09g034600, Sopen09g034990, Sopen09g036500, Sopen10g002240, Sopen10g002390, Sopen10g003430, Sopen10g007090, Sopen10g007570, Sopen10g007730, Sopen10g011530, Sopen10g011900,
Sopen10g012670, Sopen10g013670, Sopen10g014770, Sopen10g015960, Sopen10g016890, Sopen10g017220, Sopen10g017450, Sopen10g017560, Sopen10g017840, Sopen10g018640, Sopen10g020440, Sopen10g020890, Sopen10g021250, Sopen10g022400, Sopen10g022520, Sopen10g023270, Sopen10g023680, Sopen10g024950, Sopen10g025310, Sopen10g027160, Sopen10g027450, Sopen10g029130, Sopen10g029490, Sopen10g030450, Sopen10g031680,
Sopen10g031840, Sopen10g031850, Sopen10g033050, Sopen10g033100, Sopen10g034230, Sopen11g001840, Sopen11g001990, Sopen11g002040, Sopen11g002390, Sopen11g003050, Sopen11g004950, Sopen11g006150, Sopen11g006300, Sopen11g007750, Sopen11g008840, Sopen11g012440, Sopen11g014340, Sopen11g016060, Sopen11g018450, Sopen11g018560, Sopen11g021830, Sopen11g024810, Sopen11g025320, Sopen11g025340, Sopen11g027640,
Sopen11g030720, Sopen12g001140, Sopen12g001160, Sopen12g001680, Sopen12g002110, Sopen12g002520, Sopen12g002730, Sopen12g003180, Sopen12g003620, Sopen12g003890, Sopen12g006960, Sopen12g008530, Sopen12g011910, Sopen12g015990, Sopen12g016520, Sopen12g017690, Sopen12g020350, Sopen12g020840, Sopen12g021530, Sopen12g022110, Sopen12g022380, Sopen12g022630, Sopen12g022920, Sopen12g023510, Sopen12g024140,
Sopen12g025300, Sopen12g025780, Sopen12g026460, Sopen12g026750, Sopen12g027320, Sopen12g027460, Sopen12g027530, Sopen12g029120, Sopen12g029420, Sopen12g029500, Sopen12g029600, Sopen12g029700, Sopen12g030620, Sopen12g031660, Sopen12g032240, Sopen12g033160
